Organism: Corynebacterium pseudogenitalium ATCC 33035. Proteins placed by automatic annotation (unreviewed entries).

Member: coproporphyrinogen III oxidase (coproporphyrin-forming) (EC 1.3.3.15). Genes: hemG (HMPREF0305_11727, E2S5I6)
  coproporphyrinogen III + 3 O2 = coproporphyrin III + 3 H2O2 [RHEA:43436]
Member: coproporphyrin ferrochelatase (EC 4.99.1.9). Genes: hemH (HMPREF0305_10225, E2S123)
  Fe-coproporphyrin III + 2 H(+) = coproporphyrin III + Fe(2+) [RHEA:49572]

Pathway: protoheme biosynthesis (porphyrin-containing compound metabolism) in Corynebacterium pseudogenitalium ATCC 33035.
